One subsystem of AGORA2 Klebsiella pneumoniae CHS222, a genome-scale metabolic model of Klebsiella pneumoniae CHS222, version 2.01: 21 reactions and 18 genes.
Reactions are grouped by the subsystem they have in other AGORA2 strains.

1. 4-amino-4-deoxychorismate synthase, EC 2.6.1.85
   chorismate + L-glutamine → 4-amino-4-deoxychorismate + L-glutamate  (cytoplasm)
   Genes: Klebsiella_pneumoniae_CHS222__.RAST.CDS.2322 or Klebsiella_pneumoniae_CHS222__.RAST.CDS.4879 or Klebsiella_pneumoniae_CHS222__.RAST.CDS.610

2. 4-aminobenzoate synthase, EC 4.1.3.38
   4-amino-4-deoxychorismate → 4-Aminobenzoate + H+ + Pyruvate  (cytoplasm)
   Genes: Klebsiella_pneumoniae_CHS222__.RAST.CDS.4698

3. dihydropteroate synthase, EC 2.5.1.15
   2-Amino-4-hydroxy-6-hydroxymethyl-7,8-dihydropteridine + 4-Aminobenzoate → Dihydropteroate + H2O  (cytoplasm)
   Genes: Klebsiella_pneumoniae_CHS222__.RAST.CDS.2152

4. dihydrofolate synthase, EC 6.3.2.12
   ATP + Dihydropteroate + L-glutamate → ADP + 7,8-Dihydrofolate + H+ + phosphate  (cytoplasm)
   Genes: Klebsiella_pneumoniae_CHS222__.RAST.CDS.1131 and Klebsiella_pneumoniae_CHS222__.RAST.CDS.1131

5. dihydrofolate reductase, EC 1.5.1.3
   7,8-Dihydrofolate + NADP+ ⇌ Folate + NADPH  (cytoplasm)
   Genes: Klebsiella_pneumoniae_CHS222__.RAST.CDS.5174 or Klebsiella_pneumoniae_CHS222__.RAST.CDS.5438 or Klebsiella_pneumoniae_CHS222__.RAST.CDS.3489

6. Dihydrofolate Reductase, EC 1.5.1.3
   7,8-Dihydrofolate + H+ + NADPH ⇌ NADP+ + 5,6,7,8-Tetrahydrofolate  (cytoplasm)
   Genes: Klebsiella_pneumoniae_CHS222__.RAST.CDS.5174 or Klebsiella_pneumoniae_CHS222__.RAST.CDS.3489 or Klebsiella_pneumoniae_CHS222__.RAST.CDS.5438

7. TetrahydrofolateL-glutamate gamma-ligase (ADP-forming), EC 6.3.2.17
   ATP + L-glutamate + 5,6,7,8-Tetrahydrofolate → ADP + H+ + phosphate + Tetrahydrofolyl-[Glu](2)  (cytoplasm)
   Genes: Klebsiella_pneumoniae_CHS222__.RAST.CDS.1131 and Klebsiella_pneumoniae_CHS222__.RAST.CDS.1131

8. dihydropteroate synthase, EC 2.5.1.15
   2-Amino-4-hydroxy-6-hydroxymethyl-7,8-dihydropteridine diphosphate + 4-Aminobenzoate → Dihydropteroate + Diphosphate  (cytoplasm)
   Genes: Klebsiella_pneumoniae_CHS222__.RAST.CDS.2152

9. Folylpolyglutamate Synthetase (10Fthf), EC 6.3.2.17
   10-Formyltetrahydrofolate + ATP + 4 L-glutamate → 10-formyltetrahydrofolate-[Glu](5) + ADP + 3 H2O + H+ + phosphate  (cytoplasm)
   Genes: Klebsiella_pneumoniae_CHS222__.RAST.CDS.1131 and Klebsiella_pneumoniae_CHS222__.RAST.CDS.1131

10. alkaline phosphatase (Dihydroneopterin), EC 3.1.3.1
   7,8-dihydroneopterin 3-triphosphate(4-) + 3 H2O → Dihydroneopterin + 2 H+ + 3 phosphate  (cytoplasm)
   Genes: Klebsiella_pneumoniae_CHS222__.RAST.CDS.3791

11. dihydroneopterin aldolase, EC 4.1.2.25
   Dihydroneopterin → 2-Amino-4-hydroxy-6-hydroxymethyl-7,8-dihydropteridine + glycolaldehyde  (cytoplasm)
   Genes: Klebsiella_pneumoniae_CHS222__.RAST.CDS.2022

12. 2-amino-4-hydroxy-6-hydroxymethyldihydropteridine diphosphokinase, EC 2.7.6.3
   2-Amino-4-hydroxy-6-hydroxymethyl-7,8-dihydropteridine + ATP → 2-Amino-4-hydroxy-6-hydroxymethyl-7,8-dihydropteridine diphosphate + AMP + H+  (cytoplasm)
   Genes: Klebsiella_pneumoniae_CHS222__.RAST.CDS.3597

13. 5-Formethyltetrahydrofolate Cyclo-Ligase, EC 6.3.3.2
   5-formyltetrahydrofolate(2-) + ATP → ADP + 5,10-Methenyltetrahydrofolate + phosphate  (cytoplasm)
   Genes: Klebsiella_pneumoniae_CHS222__.RAST.CDS.1843

14. Methenyltetrahydrofolate Cyclohydrolase, EC 3.5.4.9
   H2O + 5,10-Methenyltetrahydrofolate ⇌ 10-Formyltetrahydrofolate + H+  (cytoplasm)
   Genes: Klebsiella_pneumoniae_CHS222__.RAST.CDS.3957 and Klebsiella_pneumoniae_CHS222__.RAST.CDS.3957

15. formyltetrahydrofolate deformylase, EC 3.5.1.10
   10-Formyltetrahydrofolate + H2O → Formate + H+ + 5,6,7,8-Tetrahydrofolate  (cytoplasm)
   Genes: Klebsiella_pneumoniae_CHS222__.RAST.CDS.472

16. Methylenetetrahydrofolate Dehydrogenase (NADP), EC 1.5.1.5
   5,10-Methylenetetrahydrofolate + NADP+ ⇌ 5,10-Methenyltetrahydrofolate + NADPH  (cytoplasm)
   Genes: Klebsiella_pneumoniae_CHS222__.RAST.CDS.3957 and Klebsiella_pneumoniae_CHS222__.RAST.CDS.3957

17. methylenetetrahydrofolate reductase NADPH2, EC 1.5.1.20
   5-Methyltetrahydrofolate + NADP+ ⇌ 2 H+ + 5,10-Methylenetetrahydrofolate + NADPH  (cytoplasm)
   Genes: Klebsiella_pneumoniae_CHS222__.RAST.CDS.2825

18. GTP 7, 8-8, 9-Dihydrolase, EC 3.5.4.16
   GTP + H2O → Formamidopyrimidine nucleoside triphosphate  (cytoplasm)
   Genes: Klebsiella_pneumoniae_CHS222__.RAST.CDS.1010 or Klebsiella_pneumoniae_CHS222__.RAST.CDS.745

19. Formamidopyrimidine Nucleoside Triphosphate 7, 8-8, 9-Dihydrolase, EC 3.5.4.16
   Formamidopyrimidine nucleoside triphosphate + H2O → 2,5-Diaminopyrimidine nucleoside triphosphate + Formate + H+  (cytoplasm)
   Genes: Klebsiella_pneumoniae_CHS222__.RAST.CDS.1010 or Klebsiella_pneumoniae_CHS222__.RAST.CDS.745

20. GTP 7, 8-8, 9-Dihydrolase, EC 3.5.4.16
   2,5-Diaminopyrimidine nucleoside triphosphate → 2,5-Diamino-6-(5-triphosphoryl-3,4-trihydroxy-2-oxopentyl)- amino-4-oxopyrimidine  (cytoplasm)
   Genes: Klebsiella_pneumoniae_CHS222__.RAST.CDS.1010 or Klebsiella_pneumoniae_CHS222__.RAST.CDS.745

21. 2-Amino-4-Hydroxy-6- (Erythro-1, 2, 3-Trihydroxypropyl) Dihydropteridine Triphosphate 7, 8-8, 9-Dihydrolase, EC 3.5.4.16
   7,8-dihydroneopterin 3-triphosphate(4-) + H2O → 2,5-Diamino-6-(5-triphosphoryl-3,4-trihydroxy-2-oxopentyl)- amino-4-oxopyrimidine  (cytoplasm)
   Genes: Klebsiella_pneumoniae_CHS222__.RAST.CDS.1010 or Klebsiella_pneumoniae_CHS222__.RAST.CDS.745

Subsystem: Folate metabolism